L-histidine biosynthesis in Sphingopyxis panaciterrulae

Class: Amino-acid biosynthesis. Proteins placed by automatic annotation (unreviewed entries).

Sub-pathway: L-histidine from 5-phospho-alpha-D-ribose 1-diphosphate
Step 1 of 9: ATP phosphoribosyltransferase (EC 2.4.2.17). Genes: hisG (FHR21_003221, A0A7W9B7W5)
  1-(5-phospho-beta-D-ribosyl)-ATP + diphosphate = 5-phospho-alpha-D-ribose 1-diphosphate + ATP [RHEA:18473]
Step 2 of 9: phosphoribosyl-ATP diphosphatase (EC 3.6.1.31). Genes: hisE (FHR21_000327, A0A7W9B2E9)
  1-(5-phospho-beta-D-ribosyl)-ATP + H2O = 1-(5-phospho-beta-D-ribosyl)-5'-AMP + diphosphate + H(+) [RHEA:22828]
Step 3 of 9: phosphoribosyl-AMP cyclohydrolase (EC 3.5.4.19); phosphoribosyl-ATP diphosphatase (EC 3.6.1.31). Genes: hisI (FHR21_001434, A0A7W9B4I0)
  1-(5-phospho-beta-D-ribosyl)-5'-AMP + H2O = 1-(5-phospho-beta-D-ribosyl)-5-[(5-phospho-beta-D-ribosylamino)methylideneamino]imidazole-4-carboxamide [RHEA:20049]
  1-(5-phospho-beta-D-ribosyl)-ATP + H2O = 1-(5-phospho-beta-D-ribosyl)-5'-AMP + diphosphate + H(+) [RHEA:22828]
Step 4 of 9: 1-(5-phosphoribosyl)-5-[(5-phosphoribosylamino)methylideneamino]imidazole-4-carboxamide isomerase (EC 5.3.1.16). Genes: hisA (FHR21_001031, A0A7W9B3R7)
  1-(5-phospho-beta-D-ribosyl)-5-[(5-phospho-beta-D-ribosylamino)methylideneamino]imidazole-4-carboxamide = 5-[(5-phospho-1-deoxy-D-ribulos-1-ylimino)methylamino]-1-(5-phospho-beta-D-ribosyl)imidazole-4-carboxamide [RHEA:15469]
Step 5 of 9: imidazole glycerol-phosphate synthase (EC 4.3.2.10). Genes: hisF (FHR21_001032, A0A7W9B3N8)
  5-[(5-phospho-1-deoxy-D-ribulos-1-ylimino)methylamino]-1-(5-phospho-beta-D-ribosyl)imidazole-4-carboxamide + L-glutamine = D-erythro-1-(imidazol-4-yl)glycerol 3-phosphate + 5-amino-1-(5-phospho-beta-D-ribosyl)imidazole-4-carboxamide + L-glutamate + H(+) [RHEA:24793]
Step 5 of 9: imidazole glycerol-phosphate synthase (EC 4.3.2.10); glutaminase (EC 3.5.1.2). Genes: hisH (FHR21_001030, A0A7W9B468)
  5-[(5-phospho-1-deoxy-D-ribulos-1-ylimino)methylamino]-1-(5-phospho-beta-D-ribosyl)imidazole-4-carboxamide + L-glutamine = D-erythro-1-(imidazol-4-yl)glycerol 3-phosphate + 5-amino-1-(5-phospho-beta-D-ribosyl)imidazole-4-carboxamide + L-glutamate + H(+) [RHEA:24793]
  L-glutamine + H2O = L-glutamate + NH4(+) [RHEA:15889]
Step 6 of 9: imidazoleglycerol-phosphate dehydratase (EC 4.2.1.19). Genes: hisB (FHR21_001029, A0A7W9B484)
  D-erythro-1-(imidazol-4-yl)glycerol 3-phosphate = 3-(imidazol-4-yl)-2-oxopropyl phosphate + H2O [RHEA:11040]
Step 7 of 9: histidinol-phosphate transaminase (EC 2.6.1.9). Genes: hisC (FHR21_000157, A0A7W9ENT5)
  L-histidinol phosphate + 2-oxoglutarate = 3-(imidazol-4-yl)-2-oxopropyl phosphate + L-glutamate [RHEA:23744]
Step 9 of 9: histidinol dehydrogenase (EC 1.1.1.23). Genes: hisD (FHR21_003222, A0A7W9B8J6)
  L-histidinol + 2 NAD(+) + H2O = L-histidine + 2 NADH + 3 H(+) [RHEA:20641]
